Organism: Zea mays Ki11
Source: MaizeGDB_E2P2_Ki11 E2P2 pathway table (computationally predicted pathway/genome database)

Steps:
1. L-cysteine + hydrogen cyanide => hydrogen sulfide + 3-cyano-L-alanine + H+ (EC 4.4.1.9)
   enzyme: L-3-cyanoalanine synthase, encoded by Zm00030ab088230, Zm00030ab379710
2. H+ + 2 H2O + 3-cyano-L-alanine => ammonium + L-aspartate (EC 3.5.5.4)
   enzyme: cyanoalanine nitrilase, encoded by Zm00030ab186180, Zm00030ab250160
3. H+ + H2O + 3-cyano-L-alanine <=> L-asparagine (EC 4.2.1.65)
   no enzyme is linked to this step in the database
   follows step 1

Genes (4): Zm00030ab088230, Zm00030ab379710, Zm00030ab186180, Zm00030ab250160

The pathway described above is: cyanide detoxification I

Identifier: ASPSYNII-PWY
Synonyms: asparagine biosynthesis II; β-cyanoalanine biosynthesis; cyanide detoxification
Pathway class: Degradation/Utilization/Assimilation - Other; L-asparagine Biosynthesis; Cyanide Detoxification
Linked pathways: hydrogen cyanide -> cyanide degradation
Evidence in the reference record: computational, curator inference
References: PMID 16786295, 11060302, 10889265

Summary (from the reference record of this pathway):
Since the early 1960s, studies have shown that C-14 labelled hydrocyanic acid can be incorporated to asparagine in the seedlings of an array of plants, including sorghum, barley, pea, flax, and soybean [PMID 4798760]. Enzymes that catalyze the two sequential reactions, β-cyanoalanine synthase and β-cyanoalanine hydrolase have been isolated and their enzyme activities have been confirmed in Arabidopsis and other higher plants[PMID 4627358, 11060302, 1055433, 10845460, 10889265]. However the significance of this pathway in asparagine biosynthesis is still not clear. It is argued that it may only serve a role in cyanide detoxification[PMID 4627358, 11060302]. Cyanide is toxic to all living cells. It is a by-product of ethylene biosynthesis in plants (see ethylene biosynthesis I (plants)) and is detoxified to β-cyanoalanine, a non-protein amino acid. β-cyanoalanine is wide-spread in higher plants and is neurotoxic to many animals. It can serve as a plant defense molecule against predators. In many plants, β-cyanoalanine can be further metabolized to asparagine and aspartate[PMID 11060302]. In addition to be a byproduct of ethylene biosynthesis, cyanide is also released from cyanogenic plants, as a defense mechanism (see linamarin degradation).
